Target: Ankrd40cl
Organism: Mus musculus (translated from human by orthology)
Evidence: text mining, prediction, high-throughput screens or automatic expansion of pathway diagrams; not curated as such by hand
Identifier: A0A286YDN8

Text-mined or predicted regulation:
1. Transcription factors without a cited paper, each regulates transcription of Ankrd40cl: Cebpa, Ctcf, Esr1, Hnf4a, Tfap2c, Tp53 [PAZAR, DoRothEA confidence D]